Acarbose and validamycin biosynthesis - Silvanigrella aquatica
KEGG pathway saqi00525
Organism: Silvanigrella aquatica (Prokaryotes > Bacteria > Bdellovibrionota > Silvanigrella)
Projected from a reference pathway through KEGG orthologs, so not all of it need apply to this organism.
Class: Metabolism > Biosynthesis of other secondary metabolites

Reactions:
D-Glucose 1-phosphate => dTDP-glucose. dTTP + D-Glucose 1-phosphate <=> Diphosphate + dTDP-glucose (R02328, EC 2.7.7.24). Catalysed by glucose-1-phosphate thymidylyltransferase: AXG55_10550.
dTDP-glucose => dTDP-4-oxo-6-deoxy-D-glucose. dTDP-glucose <=> dTDP-4-oxo-6-deoxy-D-glucose + H2O (R06513, EC 4.2.1.46). Catalysed by dTDP-glucose 4,6-dehydratase: AXG55_10545.
